Organism: Streptomyces klenkii. Proteins placed by automatic annotation (unreviewed entries).

Member: pyridoxal 5'-phosphate synthase (glutamine hydrolyzing) (EC 4.3.3.6). Genes: pdxS (D7231_27740, A0A3B0AX96)
  aldehydo-D-ribose 5-phosphate + D-glyceraldehyde 3-phosphate + L-glutamine = pyridoxal 5'-phosphate + L-glutamate + phosphate + 3 H2O + H(+) [RHEA:31507]
Member: pyridoxal 5'-phosphate synthase (glutamine hydrolyzing) (EC 4.3.3.6); glutaminase (EC 3.5.1.2). Genes: pdxT (D7231_27735, A0A3B0AXA5)
  aldehydo-D-ribose 5-phosphate + D-glyceraldehyde 3-phosphate + L-glutamine = pyridoxal 5'-phosphate + L-glutamate + phosphate + 3 H2O + H(+) [RHEA:31507]
  L-glutamine + H2O = L-glutamate + NH4(+) [RHEA:15889]

Pathway: pyridoxal 5'-phosphate biosynthesis (cofactor biosynthesis) in Streptomyces klenkii.
